Organism: Zostera marina
Source: MapMan bin assignment (PLAZA 5.0)

Genes assigned to this bin (1):
- Zosma02g22220

MapMan bin: Lipid metabolism > glycerolipid biosynthesis > phosphatidate > plastidial phosphatidate biosynthesis > dihydroxyacetone phosphate reductase (SFD1)
Identifier: 5.2.1.1.1
Parent bin: Lipid metabolism > glycerolipid biosynthesis > phosphatidate > plastidial phosphatidate biosynthesis
